Pathway: Quorum sensing - Clostridium taeniosporum
KEGG pathway ctae02024
Organism: Clostridium taeniosporum (Prokaryotes > Bacteria > Clostridia > Clostridium)
Genes are placed on KEGG's reference pathway by orthology. The organism may not use every step.
Class: Cellular Processes > Cellular community - prokaryotes

Interactions and regulation (reference wiring, genes placed by orthology)
BGI42_03345 [agrD] is linked to BGI42_03530 [agrC]/BGI42_03535 [agrC]/BGI42_14855 [agrC] via AIP-1/AIP-2/AIP-3.
BGI42_03530 [agrC]/BGI42_03535 [agrC]/BGI42_14855 [agrC] activates BGI42_14860 [agrA] by phosphorylation.
BGI42_14860 [agrA] induces expression of BGI42_14860 [agrA], BGI42_03530 [agrC]/BGI42_03535 [agrC]/BGI42_14855 [agrC], BGI42_03345 [agrD] and BGI42_14850 [agrB]/BGI42_03340 [agrB]/BGI42_03525 [agrB].
BGI42_10855 [luxS]/BGI42_13250 [luxS] is linked to R-THMF (relation type not given).
BGI42_14850 [agrB]/BGI42_03340 [agrB]/BGI42_03525 [agrB] is linked to BGI42_03530 [agrC]/BGI42_03535 [agrC]/BGI42_14855 [agrC] via GBAP.

Genes
BGI42_10855: S-ribosylhomocysteine lyase [K07173; EC 4.4.1.21]
BGI42_13250: S-ribosylhomocysteine lyase [K07173; EC 4.4.1.21]
hfq (BGI42_07695): RNA chaperone Hfq [K03666]
BGI42_03395: Crp/Fnr family transcriptional regulator [K10914]
ribD (BGI42_05955): riboflavin biosynthesis protein RibD [K11752; EC 3.5.4.26, 1.1.1.193]
BGI42_14400: EamA-like transporter family protein [K09936]
BGI42_06585: hypothetical protein [K09936]
BGI42_03345: cyclic lactone autoinducer peptide [K07800]
BGI42_14850: accessory regulator AgrB [K07813]
BGI42_03340: accessory regulator AgrB [K07813]
BGI42_03525: accessory regulator AgrB [K07813]
BGI42_03530: histidine kinase [K07706; EC 2.7.13.3]
BGI42_03535: histidine kinase [K07706; EC 2.7.13.3]
BGI42_14855: GHKL domain-containing protein [K07706; EC 2.7.13.3]
BGI42_14860: DNA-binding response regulator [K07707]
BGI42_10670: alveolysin [K11031]
BGI42_09705: peptide ABC transporter substrate-binding protein [K15580]
BGI42_09730: peptide ABC transporter substrate-binding protein [K15580]
BGI42_01850: peptide ABC transporter substrate-binding protein [K15580]
BGI42_09725: ABC transporter permease [K15581]
BGI42_09720: ABC transporter permease [K15582]
BGI42_09715: ABC transporter ATP-binding protein [K15583]
BGI42_09710: peptide ABC transporter ATP-binding protein [K10823]
BGI42_14625: membrane protein insertase YidC [K03217]
BGI42_01010: preprotein translocase subunit SecE [K03073]
secG (BGI42_12010): preprotein translocase subunit SecG [K03075]
BGI42_01175: preprotein translocase subunit SecY [K03076]
yajC (BGI42_04740): preprotein translocase subunit YajC [K03210]
BGI42_02370: preprotein translocase subunit SecA [K03070; EC 7.4.2.8]
BGI42_05695: signal recognition particle-docking protein FtsY [K03110]
BGI42_05705: signal recognition particle protein [K03106; EC 3.6.5.4]
spo0A (BGI42_09245): sporulation transcription factor Spo0A [K07699]
BGI42_14880: peptidase S8 [K20486; EC 3.4.21.-]
BGI42_08735: multidrug ABC transporter permease [K20492]
